Pathway: O-Antigen nucleotide sugar biosynthesis - Citrifermentans bremense
KEGG pathway gbn00541
Organism: Citrifermentans bremense (Prokaryotes > Bacteria > Thermodesulfobacteriota > Citrifermentans)
The steps and any description are KEGG's general ones. This genome's genes are matched to them by orthology.
Class: Metabolism > Glycan biosynthesis and metabolism

CMP-KDO biosynthesis, ribulose-5P => CMP-KDO (module M00063, complete in this genome):
1) D-Ribulose 5-phosphate <=> D-Arabinose 5-phosphate. D-Arabinose 5-phosphate <=> D-Ribulose 5-phosphate (R01530, EC 5.3.1.13). Catalysed by arabinose-5-phosphate isomerase: kdsD (GEOBRER4_25330).
2) D-Arabinose 5-phosphate => 3-Deoxy-D-manno-octulosonate 8-phosphate. 3-Deoxy-D-manno-octulosonate 8-phosphate + Orthophosphate <=> Phosphoenolpyruvate + D-Arabinose 5-phosphate + H2O (R03254, EC 2.5.1.55). Catalysed by 2-dehydro-3-deoxyphosphooctonate aldolase (KDO 8-P synthase): kdsA (GEOBRER4_25340).
3) 3-Deoxy-D-manno-octulosonate 8-phosphate => 3-Deoxy-D-manno-octulosonate. 3-Deoxy-D-manno-octulosonate 8-phosphate + H2O <=> 3-Deoxy-D-manno-octulosonate + Orthophosphate (R03350, EC 3.1.3.45). Catalysed by 3-deoxy-D-manno-octulosonate 8-phosphate phosphatase (KDO 8-P phosphatase): kdsC (GEOBRER4_25320).
4) 3-Deoxy-D-manno-octulosonate => CMP-3-deoxy-D-manno-octulosonate. CTP + 3-Deoxy-D-manno-octulosonate <=> Diphosphate + CMP-3-deoxy-D-manno-octulosonate (R03351, EC 2.7.7.38). Catalysed by 3-deoxy-manno-octulosonate cytidylyltransferase (CMP-KDO synthetase): kdsB (GEOBRER4_25360).

dTDP-L-Rha biosynthesis, Glc-1P => dTDP-L-Rha (module M00793, complete in this genome):
1) D-Glucose 1-phosphate => dTDP-glucose. dTTP + D-Glucose 1-phosphate <=> Diphosphate + dTDP-glucose (R02328, EC 2.7.7.24). Catalysed by glucose-1-phosphate thymidylyltransferase: rmlA (GEOBRER4_23110).
2) dTDP-glucose => dTDP-4-oxo-6-deoxy-D-glucose. dTDP-glucose <=> dTDP-4-oxo-6-deoxy-D-glucose + H2O (R06513, EC 4.2.1.46). Catalysed by dTDP-glucose 4,6-dehydratase: rmlB (GEOBRER4_08630).
3) dTDP-4-oxo-6-deoxy-D-glucose <=> dTDP-4-dehydro-beta-L-rhamnose (R06514, EC 5.1.3.13). Catalysed by dTDP-4-dehydrorhamnose 3,5-epimerase: GEOBRER4_23100.
4) dTDP-4-dehydro-beta-L-rhamnose => dTDP-L-rhamnose. dTDP-L-rhamnose + NADP+ <=> dTDP-4-dehydro-beta-L-rhamnose + NADPH + H+ (R02777, EC 1.1.1.133). Catalysed by dTDP-4-dehydrorhamnose reductase: rmlD (GEOBRER4_08640).

GDP-L-Fuc biosynthesis, GDP-Man => GDP-L-Fuc (module M01016, complete in this genome):
1) GDP-mannose => GDP-4-dehydro-6-deoxy-D-mannose. GDP-mannose <=> GDP-4-dehydro-6-deoxy-D-mannose + H2O (R00888, EC 4.2.1.47). Catalysed by GDPmannose 4,6-dehydratase: gmd (GEOBRER4_30370).
2) GDP-4-dehydro-6-deoxy-D-mannose => GDP-L-fucose. GDP-L-fucose + NADP+ <=> GDP-4-dehydro-6-deoxy-D-mannose + NADPH + H+ (R05692, EC 1.1.1.271). Catalysed by GDP-L-fucose synthase: fcl (GEOBRER4_30380).

ADP-LDmanHep biosynthesis, sedoheptulose-7P => ADP-LDmanHep (module M00064, partly present):
1) Sedoheptulose 7-phosphate <=> D-glycero-beta-D-manno-Heptose 7-phosphate (R05645, EC 5.3.1.28). Catalysed by D-sedoheptulose 7-phosphate isomerase: gmhA (GEOBRER4_17120).
2) D-glycero-beta-D-manno-Heptose 7-phosphate => D-glycero-beta-D-manno-Heptose 1,7-bisphosphate. ATP + D-glycero-beta-D-manno-Heptose 7-phosphate <=> ADP + D-glycero-beta-D-manno-Heptose 1,7-bisphosphate (R05646, EC 2.7.1.167). Catalysed by D-beta-D-heptose 7-phosphate kinase / D-beta-D-heptose 1-phosphate adenosyltransferase: hldE (GEOBRER4_32680).
3) D-glycero-beta-D-manno-Heptose 1,7-bisphosphate => D-glycero-beta-D-manno-Heptose 1-phosphate. D-glycero-beta-D-manno-Heptose 1,7-bisphosphate + H2O <=> D-glycero-beta-D-manno-Heptose 1-phosphate + Orthophosphate (R05647, EC 3.1.3.82). Catalysed by D-glycero-D-manno-heptose 1,7-bisphosphate phosphatase: gmhB (GEOBRER4_17130).
4) D-glycero-beta-D-manno-Heptose 1-phosphate => ADP-D-glycero-beta-D-manno-heptose. ATP + D-glycero-beta-D-manno-Heptose 1-phosphate <=> Diphosphate + ADP-D-glycero-beta-D-manno-heptose (R05644, EC 2.7.7.70). Catalysed by D-beta-D-heptose 7-phosphate kinase / D-beta-D-heptose 1-phosphate adenosyltransferase: hldE.
5) ADP-D-glycero-beta-D-manno-heptose => ADP-L-glycero-beta-D-manno-heptose. Reaction R05176. No gene is listed for this step.

GDP-DDmanHep biosynthesis, sedoheptulose-7P => GDP-DDmanHep (module M01028, partly present):
1) Sedoheptulose 7-phosphate <=> D-glycero-alpha-D-manno-Heptose 7-phosphate (R09769, EC 5.3.1.28). Catalysed by D-sedoheptulose 7-phosphate isomerase: gmhA.
2) D-glycero-alpha-D-manno-Heptose 7-phosphate => D-glycero-alpha-D-manno-Heptose 1,7-bisphosphate. Reaction R09770. No gene is listed for this step.
3) D-glycero-alpha-D-manno-Heptose 1,7-bisphosphate => D-glycero-alpha-D-manno-Heptose 1-phosphate. D-glycero-alpha-D-manno-Heptose 1,7-bisphosphate + H2O <=> D-glycero-alpha-D-manno-Heptose 1-phosphate + Orthophosphate (R09771, EC 3.1.3.83). Catalysed by D-glycero-D-manno-heptose 1,7-bisphosphate phosphatase: gmhB.
4) D-glycero-alpha-D-manno-Heptose 1-phosphate => GDP-D-glycero-alpha-D-manno-heptose. Reaction R09772. No gene is listed for this step.

UDP-GalNAcA biosynthesis, UDP-GlcNAc => UDP-GalNAcA (module M01036, partly present):
1) UDP-N-acetyl-alpha-D-glucosamine => UDP-N-acetyl-2-amino-2-deoxy-D-glucuronate. UDP-N-acetyl-alpha-D-glucosamine + 2 NAD+ + H2O <=> UDP-N-acetyl-2-amino-2-deoxy-D-glucuronate + 2 NADH + 2 H+ (R00421, EC 1.1.1.136). Catalysed by UDP-N-acetyl-D-glucosamine/UDP-N-acetyl-D-galactosamine dehydrogenase: capL_1 (GEOBRER4_23710), capL_2 (GEOBRER4_24230), capL_3 (GEOBRER4_25290).
2) UDP-N-acetyl-2-amino-2-deoxy-D-glucuronate <=> UDP-N-acetyl-D-galactosaminuronic acid. Reaction R08706. No gene is listed for this step.
3) From the substrate of step 1: UDP-N-acetyl-alpha-D-glucosamine => UDP-N-acetyl-D-galactosamine. Reaction R00418. No gene is listed for this step.
4) UDP-N-acetyl-D-galactosamine => UDP-N-acetyl-D-galactosaminuronic acid. UDP-N-acetyl-D-galactosamine + 2 NAD+ + H2O <=> UDP-N-acetyl-D-galactosaminuronic acid + 2 NADH + 2 H+ (R06894, EC 1.1.1.-). Catalysed by UDP-N-acetyl-D-glucosamine/UDP-N-acetyl-D-galactosamine dehydrogenase: capL_1, capL_2, capL_3.

Further reactions:
- UDP-glucose => UDP-glucuronate. UDP-glucose + H2O + 2 NAD+ <=> UDP-glucuronate + 2 NADH + 2 H+ (R00286, EC 1.1.1.22). Catalysed by UDPglucose 6-dehydrogenase: ugd (GEOBRER4_21400).
- Pseudaminic acid => CMP-pseudaminic acid. Pseudaminic acid + CTP <=> CMP-pseudaminic acid + Diphosphate (R09843, EC 2.7.7.81). Catalysed by pseudaminic acid cytidylyltransferase: rkpN (GEOBRER4_36330).
- CDP-3,6-dideoxy-D-glucose <=> CDP-3,6-dideoxy-D-mannose (R04266, EC 5.1.3.10). Catalysed by CDP-paratose 2-epimerase: GEOBRER4_24780.
- UDP-N-acetyl-alpha-D-glucosamine <=> UDP-N-acetyl-D-mannosamine (R00420, EC 5.1.3.14). Catalysed by UDP-N-acetylglucosamine 2-epimerase (non-hydrolysing): GEOBRER4_22270.
- D-Glucose 1-phosphate <=> UDP-glucose. UTP + D-Glucose 1-phosphate <=> Diphosphate + UDP-glucose (R00289, EC 2.7.7.9). Catalysed by UTP--glucose-1-phosphate uridylyltransferase: galU (GEOBRER4_26470).
- N-Acetyl-alpha-D-glucosamine 1-phosphate => UDP-N-acetyl-alpha-D-glucosamine. UTP + N-Acetyl-alpha-D-glucosamine 1-phosphate <=> Diphosphate + UDP-N-acetyl-alpha-D-glucosamine (R00416, EC 2.7.7.23). Catalysed by bifunctional UDP-N-acetylglucosamine pyrophosphorylase / glucosamine-1-phosphate N-acetyltransferase: glmU (GEOBRER4_00890).

Modules complete in this genome:
- CMP-KDO biosynthesis, ribulose-5P => CMP-KDO (M00063)
- dTDP-L-Rha biosynthesis, Glc-1P => dTDP-L-Rha (M00793)
- GDP-L-Fuc biosynthesis, GDP-Man => GDP-L-Fuc (M01016)
